Path2Models BMID000000141901: Caffeine metabolism
Organism: Cupriavidus pinatubonensis (strain JMP134 / LMG 1197)
4 reactions.
The model assigns no subsystems; reactions are grouped by the KEGG pathway of their KEGG reaction, so a group may be only a fragment of its pathway. Arrows are two-way because the pipeline did not curate directions.

1. R07975 (MNXR60593_i), EC 1.13.12.-
   H(+) + NADH(2-) + theophylline + dioxygen <-> 1-methyl-7H-xanthine + H2O + formaldehyde + NAD(+)  (intracellular)

2. R07969 (MNXR60591_i), EC 1.13.12.-
   H(+) + NADH(2-) + 1-methyl-7H-xanthine + dioxygen <-> 9H-xanthine + H2O + formaldehyde + NAD(+)  (intracellular)

3. R07967 (MNXR17716_i), EC 1.13.12.-, 1.14.13.128
   H(+) + NADH(2-) + 3-methylxanthine + dioxygen <-> 9H-xanthine + H2O + formaldehyde + NAD(+)  (intracellular)

4. R07973 (MNXR17722_i), EC 1.13.12.-
   H(+) + NADH(2-) + theophylline + dioxygen <-> 3-methylxanthine + H2O + formaldehyde + NAD(+)  (intracellular)